Organism: Prodigiosinella LS101, genome GCF_030388725.1 (Gammaproteobacteria); 9 of 11 orthologous groups of one pathway present.

- ThiC, 4-amino-2-methyl-5-hydroxymethylpyrimidine (HMP) synthase ThiC (COG0422; EC 4.1.99.17): PCO85_RS01440 (WP_290181296.1, 643 aa)
- ThiD, Hydroxymethylpyrimidine/phosphomethylpyrimidine kinase (COG0351; EC 2.7.1.49;EC 2.7.4.7): PCO85_RS16020 (WP_290180012.1, 267 aa)
- ThiS, Sulfur carrier protein ThiS (COG2104): PCO85_RS01425 (WP_290181293.1, 66 aa)
- ThiE, Thiamine monophosphate synthase (COG0352; EC 2.5.1.3): PCO85_RS01435 (WP_290181295.1, 211 aa)
- ThiI, Adenylyl- and sulfurtransferase ThiI (COG0301; EC 2.8.1.4): PCO85_RS06430 (WP_290182048.1, 482 aa)
- ThiG, Thiazole synthase ThiGH, ThiG subunit (COG2022; EC 2.8.1.10): PCO85_RS01420 (WP_290181292.1, 260 aa)
- ThiH, 2-iminoacetate synthase ThiH (COG1060; EC 4.1.99.19): PCO85_RS01415 (WP_290181291.1, 378 aa)
- ThiL, Thiamine monophosphate kinase (COG0611; EC 2.7.4.16): PCO85_RS06410 (WP_290182044.1, 324 aa)
- ThiM, Hydroxyethylthiazole kinase (COG2145; EC 2.7.1.50): PCO85_RS16025 (WP_290180013.1, 264 aa)
Not found in this genome: ThiN (COG1564), ThiR (COG1992)

Pathway or system: Thiamine biosynthesis.
